Organism: Oryza sativa Japonica Group. PlantSEED functional roles with their genes and reactions; genes were assigned by protein similarity to curated Arabidopsis enzymes.

Beta-fructofuranosidase, fructan exohydrolase (EC 3.2.1.80)
  genes: LOC_Os04g56920.1
  H2O + 1F-beta-D-Fructosylsucrose => Sucrose + beta-D-Fructose

PlantSEED subsystem: Fructan degradation.
Class: Carbohydrates
MetaCyc pathways covered: fructan degradation